Organism: Talaromyces atroroseus. Proteins placed by automatic annotation (unreviewed entries).

Member: D-xylose reductase (NADH) (EC 1.1.1.430); D-xylose reductase [NAD(P)H] (EC 1.1.1.307); D-xylose reductase (NADPH) (EC 1.1.1.431). Genes: UA08_05330 (A0A225AG84)
  xylitol + NAD(+) = D-xylose + NADH + H(+) [RHEA:27441]
  xylitol + NADP(+) = D-xylose + NADPH + H(+) [RHEA:27445]

Pathway: D-xylose degradation (carbohydrate metabolism) in Talaromyces atroroseus.
